Organism: Beta vulgaris
Source: MapMan bin assignment (PLAZA 5.0)

Chorismate mutase (2):
EL10Ac2g03039, EL10Ac2g04113

Prephenate aminotransferase (2):
EL10Ac4g09572, EL10Ac5g11501

Arogenate dehydrogenase (2):
EL10Ac8g18773 EL10Ac8g18774

Arogenate dehydratase (4):
EL10Ac9g22412, EL10Ac8g20071, EL10Ac9g21086, EL10Ac9g22407

MapMan bin: Amino acid metabolism > biosynthesis > shikimate family > phenylalanine and tyrosine
Identifier: 4.1.5.2
Parent bin: Amino acid metabolism > biosynthesis > shikimate family
Child terms with annotated genes: Amino acid metabolism > biosynthesis > shikimate family > phenylalanine and tyrosine > chorismate mutase (2); Amino acid metabolism > biosynthesis > shikimate family > phenylalanine and tyrosine > prephenate aminotransferase (PPA-AT) (2); Amino acid metabolism > biosynthesis > shikimate family > phenylalanine and tyrosine > arogenate dehydrogenase (ADH) (2); Amino acid metabolism > biosynthesis > shikimate family > phenylalanine and tyrosine > arogenate dehydratase (ADT) (4)
